Butirosin and neomycin biosynthesis in Cryptococcus neoformans var. neoformans serotype D (strain B-3501A)
Subsystem of Path2Models BMID000000141997, a genome-scale metabolic model of Cryptococcus neoformans var. neoformans serotype D (strain B-3501A). It holds 1 reaction and 2 genes.
The model assigns no subsystems; reactions are grouped by the KEGG pathway of their KEGG reaction, so a group may be only a fragment of its pathway. Arrows are two-way because the pipeline did not curate directions.

1. ATP:D-glucose 6-phosphotransferase (MNXR2720_i), EC 2.7.1.1, 2.7.1.2
   H(+) + beta-D-glucose 6-phosphate(2-) + ADP <-> ATP + D-glucopyranose  (intracellular)
   Genes: CNBB3020 or CNBL1350